Glyoxylate cycle in Altericroceibacterium indicum

Class: Carbohydrate metabolism. Proteins placed by automatic annotation (unreviewed entries).

Sub-pathway: (S)-malate from isocitrate
Step 2 of 2: malate synthase (EC 2.3.3.9). Genes: glcB (GRI39_10185, A0A845ACC7)
  glyoxylate + acetyl-CoA + H2O = (S)-malate + CoA + H(+) [RHEA:18181]
